Menaquinone biosynthesis in Corynebacterium halotolerans YIM 70093 = DSM 44683

Class: Quinol/quinone metabolism. Proteins placed by automatic annotation (unreviewed entries).

Sub-pathway: menaquinol from 1,4-dihydroxy-2-naphthoate
Step 1 of 2: 1,4-dihydroxy-2-naphthoate polyprenyltransferase (EC 2.5.1.74). Genes: menA (A605_02200, M1MUN5)
  an all-trans-polyprenyl diphosphate + 1,4-dihydroxy-2-naphthoate + H(+) = a 2-demethylmenaquinol + CO2 + diphosphate [RHEA:26478]
Step 2 of 2: demethylmenaquinone methyltransferase (EC 2.1.1.163). Genes: menG (A605_02320, M1NJC6)
  a 2-demethylmenaquinol + S-adenosyl-L-methionine = a menaquinol + S-adenosyl-L-homocysteine + H(+) [RHEA:42640]

Not placed at a step:
Member: o-succinylbenzoate synthase (EC 4.2.1.113). Genes: menC (A605_02280, M1NVG3)
  (1R,6R)-6-hydroxy-2-succinyl-cyclohexa-2,4-diene-1-carboxylate = 2-succinylbenzoate + H2O [RHEA:10196]
Member: 2-succinyl-5-enolpyruvyl-6-hydroxy-3-cyclohexene-1-carboxylic-acid synthase (EC 2.2.1.9). Genes: menD (A605_02305, M1NVG7)
  isochorismate + 2-oxoglutarate + H(+) = 5-enolpyruvoyl-6-hydroxy-2-succinyl-cyclohex-3-ene-1-carboxylate + CO2 [RHEA:25593]
Member: 1,4-dihydroxy-2-naphthoyl-CoA synthase (EC 4.1.3.36). Genes: menB (A605_02265, M1NPN8)
  2-succinylbenzoyl-CoA + H(+) = 1,4-dihydroxy-2-naphthoyl-CoA + H2O [RHEA:26562]
